Organism: Rattus norvegicus (translated from human by orthology)

Regulation collected from pathway and interaction resources:
- Signalling regulators without a cited paper, each activates [this gene product]: A0A8I6AM23, Egfr, Fgfr2, Nr1i3 [Cui2007, Wang]; Il17f, Tgfb1 [Wang]
- A0A0G2JSI8 regulates transcription of [this gene product] [HTRIdb; PMID 20610535]
- Foxp3 regulates transcription of [this gene product] [HTRIdb; PMID 20554955]
- Binding partners, no direction known: [this gene product] [HINT, IntAct; PMID 32424158, 32433613, 32433614]

Target: Soat1
Identifier: G3V6J2